Organism: Methylobacterium oryzae CBMB20. Proteins placed by automatic annotation (unreviewed entries).

Other members. Genes: MOC_1043 (A0A089NSG5), MOC_4073 (A0A089P196), MOC_6203 (A0A089P7I7)

Pathway: alginate biosynthesis (glycan biosynthesis) in Methylobacterium oryzae CBMB20.
